Organism: Eragrostis curvula
Source: MapMan bin assignment (PLAZA 5.0)

Genes assigned to this bin (6):
EJB05_16793, EJB05_16781, EJB05_07520, EJB05_00474, EJB05_10887, EJB05_00530

MapMan bin: Amino acid metabolism > biosynthesis > aspartate family > aspartate-derived amino acids > methionine > S-methylmethionine cycle > homocysteine S-methyltransferase
Identifier: 4.1.2.2.6.3.1
Parent bin: Amino acid metabolism > biosynthesis > aspartate family > aspartate-derived amino acids > methionine > S-methylmethionine cycle
